One subsystem of EMBL GEMs Pseudorhizobium pelagicum R1 200B4, a genome-scale metabolic model of Pseudorhizobium pelagicum R1 200B4: 3 reactions and 5 genes.
The model file names no subsystems; reactions are grouped by the subsystem or pathway that their identifiers have in BiGG, VMH, KEGG or MetaCyc, so a group may be only a fragment of its pathway.

- Crotonoyl-CoA + H+ + NADH -> Butanoyl-CoA + NAD+ in the cytosol. Acyl-CoA dehydrogenase (butanoyl-CoA) (EC 1.3.99.2), encoded by WP_037161363.1 or WP_037163957.1 or WP_081858603.1.
- H+ + Trans-Hex-2-enoyl-CoA + NADH -> Hexanoyl-CoA (n-C6:0CoA) + NAD+ in the cytosol. Acyl-CoA dehydrogenase (hexanoyl-CoA) (EC 1.3.1.44), encoded by WP_037163957.1 or WP_081858603.1.
- ATP + CoA + Tetradecanoate (n-C14:0) -> AMP + Diphosphate + Tetradecanoyl-CoA (n-C14:0CoA) in the cytosol. Fatty acid  CoA ligase  tetradecanoate, encoded by WP_037167204.1 or WP_081858552.1.

Genes: WP_037161363.1, WP_037163957.1, WP_081858603.1, WP_037167204.1, WP_081858552.1

Subsystem: Fatty Acid Degradation